Reactions with no subsystem in Microvirga massiliensis JC119
Subsystem of AGORA2 Microvirga massiliensis JC119, a genome-scale metabolic model of Microvirga massiliensis JC119, version 2.01. It holds 1 reaction.

1. bio1
   0.0079397 10-Formyltetrahydrofolate + 0.0079397 2-Demethylmenaquinone 8 + 0.0079397 5-Methyltetrahydrofolate + 0.0079397 acyl carrier protein + 0.0018061 Peptidoglycan polymer (n subunits) + 0.0079397 Adenosylcobalamin + 0.26756 L-alanine + 0.0079397 S-Adenosyl-L-methionine + 0.1934 L-arginine + 0.14833 L-asparagine + 0.14833 L-aspartate + 41.2914 ATP + 0.0079397 calcium(2+) + 0.0079397 Chloride + 0.0085871 cardiolipin (tetraoctadecanoyl, n-C18:0) + 0.0085871 cardiolipin (14-methyl-hexadecanoyl, anteiso-C17) + 0.0085871 cardiolipin (15-methyl-hexadecanoyl, iso-C17) + 0.0079397 CoA + 0.0079397 Co2+ + 0.025039 core oligosaccharide lipid A + 0.026124 CTP + 0.0079397 Cu2+ + 0.056954 L-cysteine + 0.0095655 dATP + 0.017304 dCTP + 0.017304 dGTP + DNA replication + 0.02504 dTDP-L-rhamnose + 0.0095655 dTTP + 0.0079397 FAD + 0.0079397 Fe2+ + 0.0079397 Fe3+ + 0.261 L-glutamine + 0.261 L-glutamate + 0.40933 Glycine + 0.0079397 Reduced glutathione + 0.042403 GTP + 41.257 H+ + 0.081948 L-histidine + 0.27043 L-isoleucine + 0.0079397 potassium + 0.02504 KDO(2)-lipid IV(A) with laurate + 0.34746 L-leucine + 0.3237 L-lysine + 0.1135 L-methionine + 0.0079397 magnesium + 0.0079397 Mn2+ + 0.0079397 Menaquinone 8 + 0.0079397 NAD+ + 0.0079397 NADP+ + 0.0085871 phosphatidylethanolamine (dioctadecanoyl, n-C18:0) + 0.0085871 Phosphatidylethanolamine (14-methyl-hexadecanoyl, anteiso-C17) + 0.0085871 Phosphatidylethanolamine (15-methyl-hexadecanoyl, iso-C17) + 0.0085871 Phosphatidylglycerol (dioctadecanoyl, n-C18:0) + 0.0085871 Phosphatidylglycerol (14-methyl-hexadecanoyl, anteiso-C17) + 0.0085871 Phosphatidylglycerol (15-methyl-hexadecanoyl, iso-C17) + 0.17619 L-phenylalanine + 0.0079397 Protoheme + 0.16103 L-proline + Protein biosynthesis + 0.0079397 Putrescine + 0.0079397 Pyridoxal 5-phosphate + 0.0079397 Ubiquinone-8 + 0.0079397 Riboflavin + RNA transcription + 0.21675 L-serine + 0.0079397 Siroheme + 0.0079397 sulfate + 0.0079397 Spermidine + 0.0079397 5,6,7,8-Tetrahydrofolate + 0.0079397 Thiamine diphosphate + 0.18684 L-threonine + 0.054496 L-tryptophan + 0.11104 L-tyrosine + 0.0018061 Undecaprenyl diphosphate + 0.028225 UTP + 0.30772 L-valine + 0.0079397 Zinc → 0.0072242 Peptidoglycan polymer (n-1 subunits) + 41.257 ADP + 0.0079397 apoprotein + Produced biomass + 0.0079397 Cobinamide + 0.0079397 5,6-Dimethylbenzimidazole + 45.354 H2O + 41.2491 phosphate + 0.18488 Diphosphate  (cytoplasm)